One subsystem of AGORA2 Klebsiella oxytoca ERR2221400, a genome-scale metabolic model of Klebsiella oxytoca ERR2221400, version 2.01: 4 reactions and 3 genes.
Reactions are grouped by the subsystem they have in other AGORA2 strains.

reaction | equation | compartment | EC | gene rule | PMID
Dimethylallyltranstransferase | Dimethylallyl diphosphate + Isopentenyl diphosphate → Geranyl diphosphate + Diphosphate | cytoplasm | 2.5.1.1 | unknown genes and ERR2221400.contigs.RAST.CDS.1856 and ERR2221400.contigs.RAST.CDS.3590 | -
Geranyltranstransferase | Geranyl diphosphate + Isopentenyl diphosphate → Farnesyl diphosphate + Diphosphate | cytoplasm | 2.5.1.10 | unknown genes and ERR2221400.contigs.RAST.CDS.1856 and ERR2221400.contigs.RAST.CDS.3590 | -
Farnesyltranstransferase | Farnesyl diphosphate + Isopentenyl diphosphate → 2-trans,6-trans,10-trans-geranylgeranyl diphosphate(3-) + Diphosphate | cytoplasm | 2.5.1.29 | ERR2221400.contigs.RAST.CDS.1856 | -
Farnesyltranstransferase (Trans, Trans, Cis-Geranylgeranyl Diphosphate-Generating) | Farnesyl diphosphate + Isopentenyl diphosphate → Diphosphate + trans,trans,cis-Geranylgeranyl diphosphate | cytoplasm | 2.5.1.- | ERR2221400.contigs.RAST.CDS.2183 | -

Genes: ERR2221400.contigs.RAST.CDS.1856, ERR2221400.contigs.RAST.CDS.3590, ERR2221400.contigs.RAST.CDS.2183

Subsystem: Cholesterol metabolism